EMBL GEMs Bacillus cellulosilyticus DSM 2522: Threonine and Lysine Metabolism
Organism: Bacillus cellulosilyticus DSM 2522
13 reactions and 20 genes.
The model file names no subsystems; reactions are grouped by the subsystem or pathway that their identifiers have in BiGG, VMH, KEGG or MetaCyc, so a group may be only a fragment of its pathway.

- L-Aspartate + ATP ⇌ 4-Phospho-L-aspartate + ADP in the cytosol. Aspartate kinase (EC 2.7.2.4), encoded by WP_013487483.1 or WP_013489034.1 or WP_041809116.1.
- L-Aspartate 4-semialdehyde + Nicotinamide adenine dinucleotide phosphate + Phosphate ⇌ 4-Phospho-L-aspartate + H+ + Nicotinamide adenine dinucleotide phosphate - reduced in the cytosol. Aspartate-semialdehyde dehydrogenase (EC 1.2.1.11), encoded by WP_013489035.1.
- L-Allo-threonine + Nicotinamide adenine dinucleotide phosphate ⇌ L-2-Amino-3-oxobutanoate + H+ + Nicotinamide adenine dinucleotide phosphate - reduced in the cytosol. L-allo-threonine dehydrogenase (EC 1.1.1.381), encoded by WP_013488366.1 or WP_081457277.1.
- L-Homoserine + Nicotinamide adenine dinucleotide phosphate ⇌ L-Aspartate 4-semialdehyde + H+ + Nicotinamide adenine dinucleotide phosphate - reduced in the cytosol. Homoserine dehydrogenase (NADPH) (EC 1.1.1.3), encoded by WP_013489930.1 or WP_013490029.1 or WP_013490724.1.
- L-Aspartate 4-semialdehyde + Pyruvate → 2,3-Dihydrodipicolinate + H+ + 2 H2O in the cytosol. Dihydrodipicolinate synthase, encoded by WP_013489033.1 or WP_013490311.1.
- 2,3-Dihydrodipicolinate + H+ + Nicotinamide adenine dinucleotide phosphate - reduced → Nicotinamide adenine dinucleotide phosphate + 2,3,4,5-Tetrahydrodipicolinate in the cytosol. Dihydrodipicolinate reductase (NADPH) (EC 1.3.1.26), encoded by WP_013488495.1.
- H2O + Succinyl-CoA + 2,3,4,5-Tetrahydrodipicolinate → Coenzyme A + N-Succinyl-2-L-amino-6-oxoheptanedioate in the cytosol. Tetrahydrodipicolinate succinylase (EC 2.3.1.117), encoded by WP_013490142.1.
- ATP + L-Homoserine → ADP + H+ + O-Phospho-L-homoserine in the cytosol. Homoserine kinase (EC 2.7.1.39), encoded by WP_013490726.1.
- H2O + O-Phospho-L-homoserine → Phosphate + L-Threonine in the cytosol. Threonine synthase (EC 4.2.3.1), encoded by WP_013490725.1.
- H2O + N-Succinyl-LL-2,6-diaminoheptanedioate → LL-2,6-Diaminoheptanedioate + Succinate in the cytosol. Succinyl-diaminopimelate desuccinylase (EC 3.5.1.18), encoded by WP_013487883.1 or WP_013489874.1.
- LL-2,6-Diaminoheptanedioate ⇌ Meso-2,6-Diaminoheptanedioate in the cytosol. Diaminopimelate epimerase (EC 5.1.1.7), encoded by WP_013489979.1.
- Meso-2,6-Diaminoheptanedioate + H+ → CO2 + L-Lysine in the cytosol. Diaminopimelate decarboxylase (EC 4.1.1.20), encoded by WP_013488399.1.
- H+ + L-Lysine → 1,5-Diaminopentane + CO2 in the cytosol. Lysine decarboxylase (EC 4.1.1.18), encoded by WP_013486664.1.

Genes: WP_013489035.1, WP_013487483.1, WP_013489034.1, WP_041809116.1, WP_013488366.1, WP_081457277.1, WP_013488399.1, WP_013489979.1, WP_013488495.1, WP_013489033.1, WP_013490311.1, WP_013489930.1, WP_013490029.1, WP_013490724.1, WP_013490726.1, WP_013486664.1, WP_013487883.1, WP_013489874.1, WP_013490142.1, WP_013490725.1